# Protein processing in endoplasmic reticulum - Nitrosomonas stercoris
KEGG pathway nst04141
Organism: Nitrosomonas stercoris (Prokaryotes > Bacteria > Betaproteobacteria > Nitrosomonas)
Projected from a reference pathway through KEGG orthologs, so not all of it need apply to this organism.
Class: Genetic Information Processing > Folding, sorting and degradation

The endoplasmic reticulum (ER) is a subcellular organelle where proteins are folded with the help of lumenal chaperones. Newly synthesized peptides enter the ER via the sec61 pore and are glycosylated. Correctly folded proteins are packaged into transport vesicles that shuttle them to the Golgi complex. Misfolded proteins are retained within the ER lumen in complex with molecular chaperones. Proteins that are terminally misfolded bind to BiP and are directed toward degradation through the proteasome in a process called ER-associated degradation (ERAD). Accumulation of misfolded proteins in the ER causes ER stress and activates a signaling pathway called the unfolded protein response (UPR). In certain severe situations, however, the protective mechanisms activated by the UPR are not sufficient to restore normal ER function and cells die by apoptosis.

[Genes]
- Nstercoris_00617: chaperone protein HtpG [K04079]
- Nstercoris_00545: hypothetical protein [K13993]
